AGORA2 Clostridium saccharolyticum WM1: Urea cycle
Organism: Clostridium saccharolyticum WM1
8 reactions and 10 genes.

- Acetyl-CoA + L-glutamate → N-acetyl-L-glutamate(2-) + CoA + H+ in the cytosol. N-acetylglutamate synthase (EC 2.3.1.1), encoded by CLOSA_RS16470.
- N(2)-acetyl-L-ornithine + H2O ⇌ Acetate + Ornithine in the cytosol. Acetylornithine deacetylase, reversible (EC 3.5.1.14, 3.5.1.16), encoded by CLOSA_RS05315 or CLOSA_RS03520 or CLOSA_RS16410 or CLOSA_RS16420.
- Carbamoyl phosphate + Ornithine ⇌ L-citrulline + H+ + phosphate in the cytosol. ornithine carbamoyltransferase (EC 2.1.3.3), encoded by CLOSA_RS05310 or CLOSA_RS12570.
- H+ + Ornithine → CO2 + Putrescine in the cytosol. Ornithine Decarboxylase (EC 4.1.1.17), encoded by CLOSA_RS00145.
- S-Adenosylmethioninamine + Putrescine → 5-Methylthioadenosine + H+ + Spermidine in the cytosol. Spermidine Synthase (EC 2.5.1.16), encoded by CLOSA_RS01970.
- S-Adenosylmethioninamine + Spermidine → 5-Methylthioadenosine + H+ + spermine(4+) in the cytosol. Spermine Synthase (EC 2.5.1.16, 2.5.1.22), no gene assigned.
- 2-acetamido-5-oxopentanoate + NADP+ + phosphate ⇌ N-acetyl-L-gamma-glutamyl phosphate(3-) + H+ + NADPH in the cytosol. N-acetyl-g-glutamyl-phosphate reductase (EC 1.2.1.38), encoded by CLOSA_RS16485.
- L-Glutamate 5-semialdehyde → 1-Pyrroline-5-carboxylate + H2O + H+ in the cytosol. L-Glutamate 5-Semialdehyde Dehydratase (Spontaneous), no gene assigned.